Clusters of the STRING functional association network
Organism: Pneumocystis jirovecii RU7
Each line gives the genes, then the name.

T551_03613, T551_03563, T551_03583, T551_03494, T551_03375, T551_03125, T551_03150, T551_03148, T551_03253, T551_02960, T551_03069, T551_03083, T551_02855, T551_02886, T551_02915, T551_02614, T551_02690, T551_02689, T551_02506, T551_02525, T551_02517, T551_02299, T551_02312, T551_02157, T551_01909, T551_01921, T551_01924, T551_01957, T551_01975, T551_01998, T551_02048, T551_01668, T551_01768, T551_01576, T551_01575, T551_01646, T551_01216, T551_01342, T551_01377, T551_00978, T551_01140, T551_00648, T551_01169, T551_00671, T551_00751, T551_00403, T551_00467, T551_00565, T551_00025, T551_00088, T551_00098, T551_00141, T551_00145, T551_00149, T551_00192 -> Nuclear pore, and Nucleocytoplasmic carrier activity
T551_03613, T551_03563, T551_03583, T551_03494, T551_03375, T551_03253, T551_02960, T551_03069, T551_02915, T551_02614, T551_02690, T551_02689, T551_02506, T551_02517, T551_02157, T551_01909, T551_01921, T551_01957, T551_01975, T551_01668, T551_01768, T551_01576, T551_01575, T551_01216, T551_01342, T551_01377, T551_01140, T551_00648, T551_00671, T551_00751, T551_00467, T551_00565, T551_00088, T551_00098, T551_00141, T551_00149, T551_00192 -> Nuclear pore
T551_03613, T551_03583, T551_03494, T551_03375, T551_02960, T551_03069, T551_02915, T551_02614, T551_02690, T551_02689, T551_02506, T551_02517, T551_02157, T551_01921, T551_01957, T551_01975, T551_01668, T551_01768, T551_01576, T551_01575, T551_01216, T551_01342, T551_01377, T551_01140, T551_00648, T551_00671, T551_00751, T551_00565, T551_00088, T551_00141, T551_00149, T551_00192 -> Nuclear pore
T551_03583, T551_03494, T551_02960, T551_03069, T551_02915, T551_02614, T551_02690, T551_02689, T551_02506, T551_02517, T551_02157, T551_01921, T551_01957, T551_01975, T551_01668, T551_01576, T551_01575, T551_01342, T551_01377, T551_01140, T551_00648, T551_00671, T551_00565, T551_00088, T551_00141, T551_00149 -> Nuclear pore
T551_03583, T551_03494, T551_03069, T551_02915, T551_02614, T551_02690, T551_02689, T551_02157, T551_01921, T551_01957, T551_01975, T551_01668, T551_01576, T551_01377, T551_01140, T551_00648, T551_00671, T551_00565, T551_00088, T551_00141, T551_00149 -> Structural constituent of nuclear pore, and Ran binding protein RanBP1-like
T551_03583, T551_02614, T551_02690, T551_02689, T551_02157, T551_01921, T551_01975, T551_01377, T551_01140, T551_00671, T551_00565, T551_00141, T551_00149 -> Structural constituent of nuclear pore
T551_02614, T551_02689, T551_01921, T551_01377, T551_01140, T551_00671, T551_00141 -> Structural constituent of nuclear pore
T551_03494, T551_01957, T551_01668, T551_00648, T551_00088 -> Ran binding protein RanBP1-like, and Exportin-1/5
T551_02960, T551_02506, T551_02517, T551_01575, T551_01342 -> Nuclear RNA export factor complex, and E3 ligase, CCCH-type zinc finger
T551_03572, T551_02004, T551_02045, T551_01292, T551_00999 -> Ras-like guanine nucleotide exchange factor, and GDP binding
T551_03125, T551_02855, T551_02886, T551_02312, T551_01924, T551_02048, T551_01646, T551_01169, T551_00403, T551_00025, T551_00145 -> Nucleocytoplasmic carrier activity, and Importin-beta N-terminal domain
T551_02855, T551_01924, T551_02048, T551_01646, T551_00025, T551_00145 -> Importin-beta N-terminal domain, and Nucleocytoplasmic carrier activity
T551_03087, T551_01938, T551_01526, T551_01565, T551_01390, T551_00626, T551_00769, T551_00335, T551_00387, T551_00238 -> Seh1-associated complex
T551_01938, T551_00626, T551_00769, T551_00335, T551_00238 -> GATOR2 complex
T551_02688, T551_02229, T551_01750, T551_00951, T551_01161, T551_00373 -> Transcription export complex 2, and SAC3/GANP family
T551_03592, T551_03379, T551_03131, T551_03153, T551_02871, T551_02728, T551_02500, T551_01959, T551_01843, T551_01642, T551_01392, T551_00916, T551_01154, T551_00813, T551_00363, T551_00447, T551_00580, T551_00006, T551_00242 -> Magnesium-dependent protein serine/threonine phosphatase complex, and FAR/SIN/STRIPAK complex
T551_03592, T551_03379, T551_03153, T551_02728, T551_01642, T551_01392, T551_00916, T551_01154, T551_00447, T551_00006, T551_00242 -> Magnesium-dependent protein serine/threonine phosphatase complex, and Cyclin A/B1/B2 associated events during G2/M transition
T551_02728, T551_01642, T551_01392, T551_00916, T551_01154, T551_00006 -> Protein phosphatase 4 complex, and PTPA superfamily
T551_03592, T551_03379, T551_03153, T551_00447, T551_00242 -> Cyclin A/B1/B2 associated events during G2/M transition
T551_03131, T551_02500, T551_01959, T551_01843, T551_00813, T551_00363 -> FAR/SIN/STRIPAK complex, and Golgi cisterna membrane
T551_03321, T551_02445, T551_02519, T551_02111, T551_01752, T551_01207, T551_01311, T551_01071, T551_00519, T551_00558, T551_00029, T551_00166, T551_00170, T551_00261 -> Mixed, incl. Src homology 3 domains, and Integral component of plasma membrane
T551_03650, T551_03597, T551_03429, T551_03271, T551_03274, T551_03385, T551_02983, T551_03027, T551_03070, T551_03071, T551_02613, T551_02617, T551_02347, T551_02330, T551_02097, T551_02136, T551_02211, T551_02225, T551_01965, T551_01692, T551_01818, T551_01849, T551_01433, T551_01579, T551_01210, T551_01250, T551_01269, T551_01358, T551_01103, T551_01123, T551_00791, T551_00792, T551_00788, T551_00790, T551_05052, T551_00414, SLX1, T551_00146, T551_00218, T551_00246, T551_00269, T551_00301, T551_00305, T551_00316 -> Site of DNA damage, and Interstrand cross-link repair
T551_03650, T551_03274, T551_03385, T551_02983, T551_03070, T551_03071, T551_02613, T551_02347, T551_02097, T551_02136, T551_02211, T551_02225, T551_01692, T551_01818, T551_01849, T551_01579, T551_01210, T551_01250, T551_01103, T551_01123, T551_05052, SLX1, T551_00146, T551_00218, T551_00246, T551_00269, T551_00305, T551_00316 -> Homologous recombination, and Nucleotide-excision repair, DNA incision
T551_03274, T551_02983, T551_03070, T551_03071, T551_02347, T551_02211, T551_02225, T551_01692, T551_01818, T551_01579, T551_01250, SLX1, T551_00269, T551_00305 -> Resolution of D-Loop Structures, and Double-strand break repair via synthesis-dependent strand annealing
T551_03274, T551_03070, T551_02347, T551_02211, T551_01692, T551_01818, T551_01250 -> Double-strand break repair via synthesis-dependent strand annealing, and RecQ zinc-binding
T551_02445, T551_02519, T551_02111, T551_01752, T551_01207, T551_01311, T551_00170 -> Mixed, incl. Peroxin domain, and Protein-tyrosine phosphatase, catalytic
T551_03650, T551_03385, T551_02613, T551_02136, T551_01849, T551_01210, T551_01103, T551_01123, T551_05052, T551_00218 -> Nucleotide-excision repair, DNA incision, and DNA replication factor A complex
T551_03650, T551_02136, T551_01849, T551_01103, T551_00218 -> Nucleotide-excision repair factor 1 complex, and XPG conserved site
T551_03385, T551_02613, T551_01210, T551_01123, T551_05052 -> DNA replication factor A complex, and Four-way junction helicase activity
T551_03597, T551_03429, T551_03271, T551_03027, T551_02617, T551_02330, T551_01965, T551_01433, T551_01269, T551_01358, T551_00791, T551_00792, T551_00788, T551_00790, T551_00414, T551_00301 -> Mitotic intra-S DNA damage checkpoint signaling, and Ku70:Ku80 complex
T551_03271, T551_03027, T551_02617, T551_02330, T551_01965, T551_01433, T551_00791, T551_00790, T551_00414, T551_00301 -> Sensing of DNA Double Strand Breaks, and Ku70:Ku80 complex
T551_03271, T551_03027, T551_01965, T551_00791, T551_00790 -> Meiotic DNA double-strand break processing involved in reciprocal meiotic recombination
T551_03597, T551_03429, T551_01269, T551_01358, T551_00792, T551_00788 -> Checkpoint clamp complex, and Meiotic recombination checkpoint signaling
T551_03452, T551_03382, T551_03155, T551_02820, T551_02849, T551_02853, T551_02622, T551_02260, T551_02283, FEN1, T551_02346, T551_02170, T551_01874, T551_01892, T551_01969, T551_02044, T551_01804, T551_01850, T551_01233, T551_01300, T551_01314, T551_00786, T551_00843, T551_00853, T551_00535, T551_00522, T551_00543, T551_00005 -> Lagging Strand Synthesis, and Epsilon DNA polymerase complex
T551_03452, T551_03382, T551_02820, T551_02849, T551_02853, T551_02622, T551_02283, FEN1, T551_02346, T551_02170, T551_01874, T551_01892, T551_01969, T551_02044, T551_01804, T551_01850, T551_01300, T551_00786, T551_00843, T551_00853, T551_00535, T551_00522, T551_00543 -> Polymerase switching, and Ctf18 RFC-like complex
T551_03382, T551_02820, T551_02849, T551_02853, T551_02283, FEN1, T551_02346, T551_02170, T551_01874, T551_01969, T551_02044, T551_01850, T551_00786, T551_00843, T551_00522, T551_00543 -> Cellular response to UV, and 3-5 exonuclease
T551_03382, T551_02820, T551_02853, T551_02283, T551_02346, T551_01874, T551_01850, T551_00786, T551_00522, T551_00543 -> DNA replication factor C complex, and Rad9
T551_03382, T551_02820, T551_02283, T551_02346, T551_01850 -> DNA clamp unloading
T551_02849, FEN1, T551_02170, T551_01969, T551_02044, T551_00843 -> Delta DNA polymerase complex, and PCNA complex
T551_03270, T551_02832, T551_02326, T551_01525, T551_00581 -> Mismatch repair complex
